Organism: Aliiglaciecola lipolytica E3. Proteins placed by automatic annotation (unreviewed entries).

Sub-pathway: isopentenyl diphosphate from 1-deoxy-D-xylulose 5-phosphate
Step 1 of 6: 1-deoxy-D-xylulose-5-phosphate reductoisomerase (EC 1.1.1.267). Genes: dxr (GLIP_1729, K6Y836)
  2-C-methyl-D-erythritol 4-phosphate + NADP(+) = 1-deoxy-D-xylulose 5-phosphate + NADPH + H(+) [RHEA:13717]
Step 2 of 6: 2-C-methyl-D-erythritol 4-phosphate cytidylyltransferase (EC 2.7.7.60). Genes: ispD (GLIP_4177, K6YJM9)
  2-C-methyl-D-erythritol 4-phosphate + CTP + H(+) = 4-CDP-2-C-methyl-D-erythritol + diphosphate [RHEA:13429]
Step 3 of 6: 4-(cytidine 5'-diphospho)-2-C-methyl-D-erythritol kinase (EC 2.7.1.148). Genes: ispE (GLIP_0891, K6WYJ9)
  4-CDP-2-C-methyl-D-erythritol + ATP = 4-CDP-2-C-methyl-D-erythritol 2-phosphate + ADP + H(+) [RHEA:18437]
Step 4 of 6: 2-C-methyl-D-erythritol 2,4-cyclodiphosphate synthase (EC 4.6.1.12). Genes: ispF (GLIP_4176, K6YF82)
  4-CDP-2-C-methyl-D-erythritol 2-phosphate = 2-C-methyl-D-erythritol 2,4-cyclic diphosphate + CMP [RHEA:23864]
Step 5 of 6: (E)-4-hydroxy-3-methylbut-2-enyl-diphosphate synthase (flavodoxin) (EC 1.17.7.3). Genes: ispG (GLIP_2522, K6YET1)
  (2E)-4-hydroxy-3-methylbut-2-enyl diphosphate + oxidized [flavodoxin] + H2O + 2 H(+) = 2-C-methyl-D-erythritol 2,4-cyclic diphosphate + reduced [flavodoxin] [RHEA:43604]
Step 6 of 6: 4-hydroxy-3-methylbut-2-enyl diphosphate reductase (EC 1.17.7.4). Genes: ispH (GLIP_1791, K6YSZ6)
  dimethylallyl diphosphate + 2 oxidized [2Fe-2S]-[ferredoxin] + H2O = (2E)-4-hydroxy-3-methylbut-2-enyl diphosphate + 2 reduced [2Fe-2S]-[ferredoxin] + 2 H(+) [RHEA:24825]
  isopentenyl diphosphate + 2 oxidized [2Fe-2S]-[ferredoxin] + H2O = (2E)-4-hydroxy-3-methylbut-2-enyl diphosphate + 2 reduced [2Fe-2S]-[ferredoxin] + 2 H(+) [RHEA:24488]

Pathway: isopentenyl diphosphate biosynthesis via DXP pathway (isoprenoid biosynthesis) in Aliiglaciecola lipolytica E3.
